Organism: Labrenzia CP4, genome GCF_001579905.1 (Alphaproteobacteria); 17 of 20 orthologous groups of one pathway present.

- PurF, Glutamine phosphoribosylpyrophosphate amidotransferase (COG0034; EC 2.4.2.14): ACP90_RS17285 (WP_062489056.1, 490 aa)
  5-phospho-beta-D-ribosylamine + L-glutamate + diphosphate = 5-phospho-alpha-D-ribose 1-diphosphate + L-glutamine + H2O
- PurD, Phosphoribosylamine-glycine ligase (COG0151; EC 6.3.4.13): ACP90_RS23045 (WP_062490272.1, 423 aa)
  5-phospho-beta-D-ribosylamine + glycine + ATP = N(1)-(5-phospho-beta-D-ribosyl)glycinamide + ADP + phosphate + H(+)
- PurN, Folate-dependent phosphoribosylglycinamide formyltransferase (COG0299; EC 2.1.2.2): ACP90_RS16975 (WP_062489024.1, 215 aa)
  N(1)-(5-phospho-beta-D-ribosyl)glycinamide + (6R)-10-formyltetrahydrofolate = N(2)-formyl-N(1)-(5-phospho-beta-D-ribosyl)glycinamide + (6S)-5,6,7,8-tetrahydrofolate + H(+)
- PurU, Formyltetrahydrofolate hydrolase (COG0788; EC 3.5.1.10): ACP90_RS00065 (WP_062491202.1, 285 aa)
  (6R)-10-formyltetrahydrofolate + H2O = (6S)-5,6,7,8-tetrahydrofolate + formate + H(+)
- PurL1, Phosphoribosylformylglycinamidine (FGAM) synthase, synthetase domain (COG0046; EC 6.3.5.3): ACP90_RS11135 (WP_055655071.1, 732 aa)
  N(2)-formyl-N(1)-(5-phospho-beta-D-ribosyl)glycinamide + L-glutamine + ATP + H2O = 2-formamido-N(1)-(5-O-phospho-beta-D-ribosyl)acetamidine + L-glutamate + ADP + phosphate + H(+)
- PurL2, Phosphoribosylformylglycinamidine (FGAM) synthase, glutamine amidotransferase domain (COG0047; EC 6.3.5.3): ACP90_RS11185 (WP_062488382.1, 221 aa)
  N(2)-formyl-N(1)-(5-phospho-beta-D-ribosyl)glycinamide + L-glutamine + ATP + H2O = 2-formamido-N(1)-(5-O-phospho-beta-D-ribosyl)acetamidine + L-glutamate + ADP + phosphate + H(+)
- PurS, Phosphoribosylformylglycinamidine (FGAM) synthase, PurS subunit (COG1828; EC 6.3.5.3): ACP90_RS11195 (WP_062491531.1, 80 aa)
  N(2)-formyl-N(1)-(5-phospho-beta-D-ribosyl)glycinamide + L-glutamine + ATP + H2O = 2-formamido-N(1)-(5-O-phospho-beta-D-ribosyl)acetamidine + L-glutamate + ADP + phosphate + H(+)
- PurM, Phosphoribosylaminoimidazole (AIR) synthetase (COG0150; EC 6.3.3.1): ACP90_RS16970 (WP_062489023.1, 358 aa)
  2-formamido-N(1)-(5-O-phospho-beta-D-ribosyl)acetamidine + ATP = 5-amino-1-(5-phospho-beta-D-ribosyl)imidazole + ADP + phosphate + H(+)
- PurK, Phosphoribosylaminoimidazole carboxylase (NCAIR synthetase) (COG0026; EC 6.3.4.18): ACP90_RS04620 (WP_062487026.1, 363 aa)
  5-amino-1-(5-phospho-beta-D-ribosyl)imidazole + hydrogencarbonate + ATP = 5-carboxyamino-1-(5-phospho-D-ribosyl)imidazole + ADP + phosphate + 2 H(+)
- PurE, Phosphoribosylcarboxyaminoimidazole (NCAIR) mutase (COG0041; EC 5.4.99.18): ACP90_RS04625 (WP_055661187.1, 162 aa)
  5-carboxyamino-1-(5-phospho-D-ribosyl)imidazole + H(+) = 5-amino-1-(5-phospho-D-ribosyl)imidazole-4-carboxylate
- PurC, Phosphoribosylaminoimidazole-succinocarboxamide (SAICAR) synthase (COG0152; EC 6.3.2.6): ACP90_RS11205 (WP_006932454.1, 254 aa)
  5-amino-1-(5-phospho-D-ribosyl)imidazole-4-carboxylate + L-aspartate + ATP = (2S)-2-[5-amino-1-(5-phospho-beta-D-ribosyl)imidazole-4-carboxamido]succinate + ADP + phosphate + 2 H(+)
- PurB, Adenylosuccinate lyase (COG0015; EC 4.3.2.2): ACP90_RS11245 (WP_023000891.1, 442 aa), ACP90_RS27130 (WP_062491163.1, 437 aa)
  (1) N(6)-(1,2-dicarboxyethyl)-AMP = fumarate + AMP. (2) (2S)-2-[5-amino-1-(5-phospho-beta-D-ribosyl)imidazole-4-carboxamido]succinate = 5-amino-1-(5-phospho-beta-D-ribosyl)imidazole-4-carboxamide + fumarate
- PurH, Phosphoribosylaminoimidazolecarboxamide formyltransferase (AICAR transformylase) (COG0138; EC 2.1.2.3): ACP90_RS01325 (WP_062486148.1, 538 aa)
  (6R)-10-formyltetrahydrofolate + 5-amino-1-(5-phospho-beta-D-ribosyl)imidazole-4-carboxamide = 5-formamido-1-(5-phospho-D-ribosyl)imidazole-4-carboxamide + (6S)-5,6,7,8-tetrahydrofolate
- PurA, Adenylosuccinate synthase (COG0104; EC 6.3.4.4): ACP90_RS04925 (WP_023003427.1, 430 aa)
  IMP + L-aspartate + GTP = N(6)-(1,2-dicarboxyethyl)-AMP + GDP + phosphate + 2 H(+)
- GuaB, IMP dehydrogenase/GMP reductase (COG0516; EC 1.1.1.205): ACP90_RS14875 (WP_022998672.1, 500 aa)
  IMP + NAD(+) + H2O = XMP + NADH + H(+)
- GuaA1, GMP synthase, glutamine amidotransferase domain (COG0518; EC 6.3.5.2): ACP90_RS01650 (WP_062486244.1, 251 aa), ACP90_RS14860 (WP_062488775.1, 523 aa), ACP90_RS17085 (WP_062489037.1, 240 aa), ACP90_RS23400 (WP_055657694.1, 232 aa)
  XMP + L-glutamine + ATP + H2O = GMP + L-glutamate + AMP + diphosphate + 2 H(+)
- GuaA2, GMP synthase, PP-ATPase domain/subunit (COG0519; EC 6.3.5.2): ACP90_RS14860 (WP_062488775.1, 523 aa)
  XMP + L-glutamine + ATP + H2O = GMP + L-glutamate + AMP + diphosphate + 2 H(+)
Not found in this genome: PurT (COG0027), PurP (COG1759), PurO (COG3363)

Pathway or system: Purine biosynthesis.
